# Lysine biosynthesis - Staphylococcus schleiferi 2317-03
KEGG pathway sscz00300
Organism: Staphylococcus schleiferi 2317-03 (Prokaryotes > Bacteria > Bacilli > Staphylococcus)
The steps and any description are KEGG's general ones. This genome's genes are matched to them by orthology.
Class: Metabolism > Amino acid metabolism

[Lysine biosynthesis, acetyl-DAP pathway, aspartate => lysine (module M00525, partly present)]
Step 1: L-Aspartate => 4-Phospho-L-aspartate. ATP + L-Aspartate <=> ADP + 4-Phospho-L-aspartate (R00480, EC 2.7.2.4). Catalysed by aspartate kinase: RN70_07455.
Step 2: 4-Phospho-L-aspartate => L-Aspartate 4-semialdehyde. L-Aspartate 4-semialdehyde + Orthophosphate + NADP+ <=> 4-Phospho-L-aspartate + NADPH + H+ (R02291, EC 1.2.1.11). Catalysed by aspartate-semialdehyde dehydrogenase: RN70_06885.
Step 3: L-Aspartate 4-semialdehyde => (2S,4S)-4-Hydroxy-2,3,4,5-tetrahydrodipicolinate. L-Aspartate 4-semialdehyde + Pyruvate <=> (2S,4S)-4-Hydroxy-2,3,4,5-tetrahydrodipicolinate + H2O (R10147, EC 4.3.3.7). Catalysed by 4-hydroxy-tetrahydrodipicolinate synthase: RN70_06880.
Step 4: (2S,4S)-4-Hydroxy-2,3,4,5-tetrahydrodipicolinate => 2,3,4,5-Tetrahydrodipicolinate. 2,3,4,5-Tetrahydrodipicolinate + NAD+ + H2O <=> (2S,4S)-4-Hydroxy-2,3,4,5-tetrahydrodipicolinate + NADH + H+ (R04198, EC 1.17.1.8). Catalysed by 4-hydroxy-tetrahydrodipicolinate reductase: RN70_06875. Alternatively: 2,3,4,5-Tetrahydrodipicolinate + NADP+ + H2O <=> (2S,4S)-4-Hydroxy-2,3,4,5-tetrahydrodipicolinate + NADPH + H+ (R04199, EC 1.17.1.8). Catalysed by 4-hydroxy-tetrahydrodipicolinate reductase: RN70_06875.
Step 5: 2,3,4,5-Tetrahydrodipicolinate => N-Acetyl-L-2-amino-6-oxopimelate. 2,3,4,5-Tetrahydrodipicolinate + Acetyl-CoA + H2O <=> N-Acetyl-L-2-amino-6-oxopimelate + CoA (R04364, EC 2.3.1.89). Catalysed by tetrahydrodipicolinate N-acetyltransferase: RN70_06870.
Step 6: N-Acetyl-L-2-amino-6-oxopimelate => N6-Acetyl-LL-2,6-diaminoheptanedioate. N6-Acetyl-LL-2,6-diaminoheptanedioate + 2-Oxoglutarate <=> N-Acetyl-L-2-amino-6-oxopimelate + L-Glutamate (R04467, EC 2.6.1.-). Catalysed by aminotransferase: RN70_01300, RN70_09020.
Step 7: N6-Acetyl-LL-2,6-diaminoheptanedioate <=> LL-2,6-Diaminoheptanedioate. Reaction R02733. No gene is listed for this step.
Step 8: LL-2,6-Diaminoheptanedioate <=> meso-2,6-Diaminoheptanedioate. Reaction R02735. No gene is listed for this step.
Step 9: meso-2,6-Diaminoheptanedioate => L-Lysine. meso-2,6-Diaminoheptanedioate <=> L-Lysine + CO2 (R00451, EC 4.1.1.20). Catalysed by diaminopimelate decarboxylase: RN70_06855.

[Further reactions]
* N-Succinyl-LL-2,6-diaminoheptanedioate => LL-2,6-Diaminoheptanedioate. N-Succinyl-LL-2,6-diaminoheptanedioate + H2O <=> Succinate + LL-2,6-Diaminoheptanedioate (R02734, EC 3.5.1.18). Catalysed by succinyl-diaminopimelate desuccinylase: RN70_05265.
* UDP-N-acetylmuramoyl-L-alanyl-gamma-D-glutamyl-meso-2,6-diaminopimelate => UDP-N-acetylmuramoyl-L-alanyl-D-glutamyl-6-carboxy-L-lysyl-D-alanyl-D-alanine. ATP + UDP-N-acetylmuramoyl-L-alanyl-gamma-D-glutamyl-meso-2,6-diaminopimelate + D-Alanyl-D-alanine <=> ADP + Orthophosphate + UDP-N-acetylmuramoyl-L-alanyl-D-glutamyl-6-carboxy-L-lysyl-D-alanyl-D-alanine (R04617, EC 6.3.2.10). Catalysed by UDP-N-acetylmuramoyl-tripeptide--D-alanyl-D-alanine ligase: RN70_03980.
* L-Homoserine <=> L-Aspartate 4-semialdehyde. L-Homoserine + NAD+ <=> L-Aspartate 4-semialdehyde + NADH + H+ (R01773, EC 1.1.1.3). Catalysed by homoserine dehydrogenase: RN70_07450.
* L-Homoserine <=> L-Aspartate 4-semialdehyde. L-Homoserine + NADP+ <=> L-Aspartate 4-semialdehyde + NADPH + H+ (R01775, EC 1.1.1.3). Catalysed by homoserine dehydrogenase: RN70_07450.
